AGORA2 Bacteroides fragilis ERR2230126: Pentose and glucuronate interconversions
Organism: Bacteroides fragilis ERR2230126
7 reactions and 6 genes.

1. arabinose-5-phosphate isomerase, EC 5.3.1.13
   D-ribulose 5-phosphate(2-) ⇌ D-Arabinose 5-phosphate  (cytosol)
   Genes: ERR2230126.contigs.RAST.CDS.3030
   MetaNetX MNXR300

2. glucuronate isomerase (D-glucuronate), EC 5.3.1.12
   D-glucuronate ⇌ D-Fructuronate  (cytosol)
   Genes: ERR2230126.contigs.RAST.CDS.4710
   MetaNetX MNXR2849

3. Mannonate oxidoreductase, EC 1.1.1.57
   D-Mannonate + NAD+ ⇌ D-Fructuronate + H+ + NADH  (cytosol)
   Genes: ERR2230126.contigs.RAST.CDS.3036
   MetaNetX MNXR3421

4. glucuronate isomerase (D-galacturonate), EC 5.3.1.12
   D-Galacturonate ⇌ D-Tagaturonate  (cytosol)
   Genes: ERR2230126.contigs.RAST.CDS.4710
   MetaNetX MNXR84894

5. D-mannonate hydrolyase, EC 4.2.1.8
   D-Mannonate → 2-Dehydro-3-deoxy-D-gluconate + H2O  (cytosol)
   Genes: ERR2230126.contigs.RAST.CDS.3035
   MetaNetX MNXR3617

6. 2-dehydro-3-deoxygluconokinase, EC 2.7.1.178, 2.7.1.45
   2-Dehydro-3-deoxy-D-gluconate + ATP → 2-Dehydro-3-deoxy-D-gluconate 6-phosphate + ADP + H+  (cytosol)
   Genes: ERR2230126.contigs.RAST.CDS.1550

7. xylose isomerase, EC 5.3.1.5
   aldehydo-D-xylose ⇌ D-xylulose  (cytosol)
   Genes: ERR2230126.contigs.RAST.CDS.4740
   MetaNetX MNXR93714

Genes: ERR2230126.contigs.RAST.CDS.3030, ERR2230126.contigs.RAST.CDS.1550, ERR2230126.contigs.RAST.CDS.4710, ERR2230126.contigs.RAST.CDS.3036, ERR2230126.contigs.RAST.CDS.3035, ERR2230126.contigs.RAST.CDS.4740